# Fanconi anemia pathway - Etheostoma cragini (Arkansas darter)
KEGG pathway ecra03460
Organism: Etheostoma cragini (Arkansas darter) (Eukaryotes > Animals > Fishes > other Teleostei)
Projected from a reference pathway through KEGG orthologs, so not all of it need apply to this organism.
Class: Genetic Information Processing > Replication and repair

The Fanconi anemia pathway is required for the efficient repair of damaged DNA, especially interstrand cross-links (ICLs). DNA ICL is directly recognized by FANCM and associated proteins, that recruit the FA core complex. The FA core complex monoubiquitinates FANCD2 and FANCI. The monoubiquitinated FANCD2/FANCI becomes an active form and interacts with a series of DNA repair proteins and facilitates downstream repair pathways. Fanconi anemia is caused by mutations in one of at least 13 FA genes and is characterized by congenital growth abnormalities, bone marrow failure and cancer predisposition.

Interactions and regulation (reference wiring, genes placed by orthology):
The complex of atrip + atr phosphorylates fancm, fanca, fancg and fanci.
fancm binds faap24 and cenps/cenpx.
faap24 binds telo2.
telo2 activates atr.
atr phosphorylates 117936815 [BRCA1].
The complex of usp1 + 117954851 [WDR48] inhibits fancl.
The complex of fancm + fancg + fancl + faap100 + fanca + fancb + ube2t + cenps/cenpx + fancc + faap24 + hes4/hes1/117953826 [HES1] + fance + fancf ubiquitinates fanci and fancd2.
fancd2 activates brca2 and fan1.
brca2 activates rad51.
fan1 activates the complex of mlh1 + pms2.
The complex of blm + rmi1 + rmi2 + top3b/top3a binds fancm and rpa1 group (rpa1, rpa2, rpa3, 117955590 [RFA1], 117957149 [RFA2]).
brip1 binds the complex of palb2 + brca2.
brip1 activates the complex of mlh1 + pms2.

Genes:
rev3l (117961971): DNA polymerase zeta catalytic subunit [K02350; EC 2.7.7.7]
top3b (117944768): DNA topoisomerase 3-beta-1 [K03165; EC 5.6.2.1]
top3a (117958046): DNA topoisomerase 3-alpha [K03165; EC 5.6.2.1]
polh (117960889): DNA polymerase eta [K03509; EC 2.7.7.7]
poli (117945532): DNA polymerase iota [K03510; EC 2.7.7.7]
polk (117945195): DNA polymerase kappa [K03511; EC 2.7.7.7]
rev1 (117952893): DNA repair protein REV1 [K03515; EC 2.7.7.-]
rad51 (117961350): DNA repair protein RAD51 [K04482]
hes4 (117948123): hairy-related 9 isoform X1 [K06054]
hes1 (117950939): hairy-related 6 [K06054]
117953826: transcription factor HES-1-like [K06054]
atr (117935592): serine/threonine-protein kinase ATR [K06640; EC 2.7.11.1]
rpa1 (117941652): replication protein A 70 kDa DNA-binding subunit isoform X1 [K07466]
117955590: replication protein A 70 kDa DNA-binding subunit-like isoform X1 [K07466]
mlh1 (117960380): DNA mismatch repair protein MLH1 [K08734]
brca2 (117941048): breast cancer 2 susceptibility protein [K08775]
mus81 (117935017): crossover junction endonuclease MUS81 [K08991; EC 3.1.22.-]
slx4 (117951798): structure-specific endonuclease subunit SLX4 (BTB/POZ domain-containing protein 12) [K10484]
117936815: breast cancer type 1 susceptibility protein homolog isoform X1 [K10605; EC 2.3.2.27]
fancl (117960491): E3 ubiquitin-protein ligase FANCL [K10606; EC 2.3.2.27]
rpa2 (117946823): replication factor A2 [K10739]
117957149: replication factor A2 [K10739]
rpa3 (117956697): replication factor A3 [K10740]
ercc4 (117937174): DNA excision repair protein ERCC-4 [K10848; EC 3.1.-.-]
ercc1 (117952590): DNA excision repair protein ERCC-1 [K10849]
pms2 (117937181): DNA mismatch repair protein PMS2 [K10858]
fanca (117948799): fanconi anemia group A protein [K10888]
fancb (117953520): fanconi anemia group B protein [K10889]
fancc (117944629): fanconi anemia group C protein [K10890]
fancd2 (117943857): fanconi anemia group D2 protein [K10891]
fance (117948318): fanconi anemia group E protein [K10892]
fancf (117949656): fanconi anemia group F protein [K10893]
fancg (117944924): fanconi anemia group G protein [K10894]
fanci (117948429): fanconi anemia group I protein [K10895]
fancm (117936224): fanconi anemia group M protein [K10896]
palb2 (117957253): partner and localizer of BRCA2 [K10897]
faap24 (117949759): fanconi anemia-associated protein [K10898]
blm (117948554): Bloom syndrome protein homolog isoform X1 [K10901; EC 5.6.2.4]
atrip (117942709): ATR interacting protein [K10905]
rmi1 (117944368): RecQ-mediated genome instability protein 1 [K10990]
faap100 (117937201): fanconi anemia core complex 100 kDa subunit [K10993]
telo2 (117937450): telomere length regulation protein [K11137]
cenps (117943007): centromere protein S [K11511]
usp1 (117950943): ubiquitin carboxyl-terminal hydrolase 1 isoform X1 [K11832; EC 3.4.19.12]
ube2t (117947664): ubiquitin-conjugating enzyme E2 T [K13960; EC 2.3.2.23]
slx1b (117934833): structure-specific endonuclease subunit SLX1 [K15078; EC 3.6.1.-]
cenpx (117958611): centromere protein X [K15360]
117954851: WD repeat-containing protein 48 [K15361]
brip1 (117942023): Fanconi anemia group J protein isoform X1 [K15362; EC 5.6.2.3]
fan1 (117949625): fanconi-associated nuclease 1 [K15363; EC 3.1.21.-, 3.1.4.1]
rmi2 (117958682): RecQ-mediated genome instability protein 2 [K15365]
poln (117962098): DNA polymerase nu isoform X1 [K16618; EC 2.7.7.7]
